Degradation of flavonoids - Corynebacterium pyruviciproducens
KEGG pathway cpyr00946
Organism: Corynebacterium pyruviciproducens (Prokaryotes > Bacteria > Actinomycetota > Corynebacterium)
The steps and any description are KEGG's general ones. This genome's genes are matched to them by orthology.
Class: Metabolism > Biosynthesis of other secondary metabolites

Reactions
Daidzin => Daidzein. Daidzin + H2O <=> Daidzein + beta-D-Glucose (R13051, EC 3.2.1.21). Catalysed by beta-glucosidase: CYJ47_00205, CYJ47_10860.
Genistin => Genistein. Genistin + H2O <=> Genistein + beta-D-Glucose (R13052, EC 3.2.1.21). Catalysed by beta-glucosidase: CYJ47_00205, CYJ47_10860.
Isoquercitrin => Quercetin. Isoquercitrin + H2O <=> Quercetin + beta-D-Glucose (R13065, EC 3.2.1.21). Catalysed by beta-glucosidase: CYJ47_00205, CYJ47_10860.
Naringenin 7-O-beta-D-glucoside => Naringenin. Naringenin 7-O-beta-D-glucoside + H2O <=> Naringenin + beta-D-Glucose (R13081, EC 3.2.1.21). Catalysed by beta-glucosidase: CYJ47_00205, CYJ47_10860.
